Organism: Paraburkholderia caballeronis. Proteins placed by automatic annotation (unreviewed entries).

Member: alpha,alpha-trehalose-phosphate synthase (UDP-forming) (EC 2.4.1.15). Genes: SAMN05192542_103245 (A0A1H7JE68), SAMN05192542_10572 (A0A1H7MLE0), SAMN05192542_12930 (A0A1H7W0T6)
  D-glucose 6-phosphate + UDP-alpha-D-glucose = alpha,alpha-trehalose 6-phosphate + UDP + H(+) [RHEA:18889]
Member: trehalose-phosphatase (EC 3.1.3.12). Genes: SAMN05192542_10571 (A0A1H7MN36)
  alpha,alpha-trehalose 6-phosphate + H2O = alpha,alpha-trehalose + phosphate [RHEA:23420]
Other members. Genes: SAMN05192542_10462 (A0A1H7KWT0)

Pathway: trehalose biosynthesis (glycan biosynthesis) in Paraburkholderia caballeronis.
